AGORA2 Staphylococcus pasteuri BAB3: Lysine metabolism
Organism: Staphylococcus pasteuri BAB3
7 reactions and 6 genes.

- 2-Oxoglutarate + N6-Acetyl-LL-2,6-diaminoheptanedioate ⇌ N Acetyl L 2 amino 6 oxopimelate + L-glutamate in the cytosol. Acetyl-L,L-diaminopimelate aminotransferase (EC 2.6.1.-), encoded by Staphylococcus_pasteuri_BAB3__.RAST.CDS.658.
- 2-Oxoglutarate + N-Succinyl-LL-2,6-diaminoheptanedioate ⇌ L-glutamate + N-Succinyl-2-L-amino-6-oxoheptanedioate in the cytosol. succinyldiaminopimelate transaminase (EC 2.6.1.17), encoded by Staphylococcus_pasteuri_BAB3__.RAST.CDS.1657.
- H2O + N6-Acetyl-LL-2,6-diaminoheptanedioate → LL-2,6-Diaminoheptanedioate + Acetate in the cytosol. N-acetyl-L,L-diaminopimelate deacetylase irreversible, encoded by Staphylococcus_pasteuri_BAB3__.RAST.CDS.991.
- LL-2,6-Diaminoheptanedioate ⇌ meso-2,6-Diaminoheptanedioate in the cytosol. diaminopimelate epimerase (EC 5.1.1.7), encoded by Staphylococcus_pasteuri_BAB3__.RAST.CDS.992.
- meso-2,6-Diaminoheptanedioate + H+ → CO2 + L-lysine in the cytosol. diaminopimelate decarboxylase (EC 4.1.1.20), encoded by Staphylococcus_pasteuri_BAB3__.RAST.CDS.993.
- H+ + L-lysine → 1,5-Diaminopentane + CO2 in the cytosol. lysine decarboxylase (EC 4.1.1.18), encoded by Staphylococcus_pasteuri_BAB3__.RAST.CDS.60.
- L-2-Amino-6-oxopimelate → H2O + H+ + 2,3,4,5-Tetrahydrodipicolinate in the cytosol. L-2-Amino-6-oxopimelate conversion to 2,3,4,5-Tetrahydrodipicolinate (spontaneous), no gene assigned.